Citrate cycle (TCA cycle) in Lelliottia amnigena
Subsystem of Lelliottia_amnigena_S47_bc47_testmultiplegenomes (TheMEMOLab/SalmonMicrobialGenomeAtlas_SMGA), a genome-scale metabolic model of Lelliottia amnigena. It holds 11 reactions and 14 genes.
The model file names no subsystems; reactions are grouped by the subsystem or pathway that their identifiers have in BiGG, VMH, KEGG or MetaCyc, so a group may be only a fragment of its pathway.

- NAD+ + L-Malate <=> H+ + NADH + Oxaloacetate in the cytosol. S malate NAD plus oxidoreductase (EC 1.1.1.299, 1.1.1.37), encoded by Lelliottia_amnigena_S47_bc47__testmultiplegenomes.RAST.CDS.4470.
- H2O + Acetyl-CoA + Oxaloacetate => H+ + CoA + Citrate in the cytosol. acetyl CoA oxaloacetate C acetyltransferase thioester hydrolysing (EC 2.3.3.1, 2.3.3.16, 2.3.3.3), encoded by Lelliottia_amnigena_S47_bc47__testmultiplegenomes.RAST.CDS.2495.
- Citrate <=> H2O + Cis-Aconitate in the cytosol. citrate hydro lyase cis aconitate forming (EC 4.2.1.3, 4.2.1.4), encoded by (Lelliottia_amnigena_S47_bc47__testmultiplegenomes.RAST.CDS.1119 or Lelliottia_amnigena_S47_bc47__testmultiplegenomes.RAST.CDS.1118) or Lelliottia_amnigena_S47_bc47__testmultiplegenomes.RAST.CDS.3068.
- Isocitrate <=> H2O + Cis-Aconitate in the cytosol. isocitrate hydro lyase cis aconitate forming (EC 4.2.1.3), encoded by (Lelliottia_amnigena_S47_bc47__testmultiplegenomes.RAST.CDS.1118 or Lelliottia_amnigena_S47_bc47__testmultiplegenomes.RAST.CDS.1119) or Lelliottia_amnigena_S47_bc47__testmultiplegenomes.RAST.CDS.3068.
- ATP + CoA + Succinate <=> ADP + Phosphate + Succinyl-CoA in the cytosol. Succinate CoA ligase ADP forming (EC 6.2.1.5), encoded by Lelliottia_amnigena_S47_bc47__testmultiplegenomes.RAST.CDS.2487 and Lelliottia_amnigena_S47_bc47__testmultiplegenomes.RAST.CDS.2486.
- Succinyl-CoA + Dihydrolipoamide <=> CoA + S-Succinyldihydrolipoamide in the cytosol. succinyl CoA enzyme N6 dihydrolipoyllysine S succinyltransferase (EC 2.3.1.61), encoded by Lelliottia_amnigena_S47_bc47__testmultiplegenomes.RAST.CDS.2488.
- 3-Carboxy-1-hydroxypropyl-ThPP + Lipoamide <=> Thiamine diphosphate + S-Succinyldihydrolipoamide in the cytosol. R03316 (EC 1.2.4.2), encoded by Lelliottia_amnigena_S47_bc47__testmultiplegenomes.RAST.CDS.2490 or Lelliottia_amnigena_S47_bc47__testmultiplegenomes.RAST.CDS.2489.
- H+ + Thiamine diphosphate + 2-Oxoglutarate => CO2 + 3-Carboxy-1-hydroxypropyl-ThPP in the cytosol. R00621 (EC 1.2.4.2), encoded by Lelliottia_amnigena_S47_bc47__testmultiplegenomes.RAST.CDS.2489 or Lelliottia_amnigena_S47_bc47__testmultiplegenomes.RAST.CDS.2490.
- L-Malate <=> H2O + Fumarate in the cytosol. S malate hydro lyase fumarate forming (EC 4.2.1.2), encoded by Lelliottia_amnigena_S47_bc47__testmultiplegenomes.RAST.CDS.688 or Lelliottia_amnigena_S47_bc47__testmultiplegenomes.RAST.CDS.1774 or Lelliottia_amnigena_S47_bc47__testmultiplegenomes.RAST.CDS.1775.
- NADP+ + Isocitrate <=> H+ + NADPH + Oxalatosuccinate(3-) in the cytosol. Isocitrate NADP plus oxidoreductase (EC 1.1.1.42), encoded by Lelliottia_amnigena_S47_bc47__testmultiplegenomes.RAST.CDS.2023.
- H+ + Oxalatosuccinate(3-) => CO2 + 2-Oxoglutarate in the cytosol. oxalosuccinate carboxy lyase 2 oxoglutarate forming (EC 1.1.1.42, 4.1.1.-), encoded by Lelliottia_amnigena_S47_bc47__testmultiplegenomes.RAST.CDS.2023.